Organism: Chara braunii
Source: MapMan bin assignment (PLAZA 5.0)

Genes assigned to this bin (1):
- CBR_g46442

MapMan bin: RNA processing > pre-mRNA splicing > spliceosome-associated non-snRNP MOS4-associated complex (MAC) > core components > component PRL1/MAC2
Identifier: 16.2.5.1.3
Parent bin: RNA processing > pre-mRNA splicing > spliceosome-associated non-snRNP MOS4-associated complex (MAC) > core components
